Amino acid metabolism > biosynthesis > pyruvate family > pyruvate-derived amino acids > leucine > 3-isopropylmalate dehydrogenase
Cenchrus purpureus, MapMan bin assignment (PLAZA 5.0)

Identifier: 4.1.3.2.5.3
Parent bin: Amino acid metabolism > biosynthesis > pyruvate family > pyruvate-derived amino acids > leucine

Genes assigned to this bin (2):
- GWHGAORA063715
- GWHGAORA020791
